Organism: Nocardioides psychrotolerans. Proteins placed by automatic annotation (unreviewed entries).

Other members. Genes: lspA (SAMN05216561_12715, A0A1I3QT69)

Pathway: lipoprotein biosynthesis (signal peptide cleavage) (protein modification) in Nocardioides psychrotolerans.
